5-methoxycarbonylmethyl-2-thiouridine-tRNA biosynthesis in Phellinidium pouzarii

Class: tRNA modification. Proteins placed by automatic annotation (unreviewed entries).

Member: tRNA carboxymethyluridine synthase (EC 2.3.1.311). Genes: EW145_g2774 (A0A4S4L9Q6)
  uridine(34) in tRNA + acetyl-CoA + S-adenosyl-L-methionine + H2O = 5-(carboxymethyl)uridine(34) in tRNA + 5'-deoxyadenosine + L-methionine + CoA + 2 H(+) [RHEA:61020]
Other members. Genes: EW145_g6894 (A0A4S4KSB0), EW145_g4776 (A0A4S4L2V3), EW145_g4136 (A0A4S4L9Q5), EW145_g1530 (A0A4S4LER3), EW145_g877 (A0A4S4LIJ1), NCS6 (EW145_g759, A0A4S4LIT9), EW145_g55 (A0A4S4LLN2)
